Tetrahydrofolate interconversion in Candidatus Electrothrix marina

Class: One-carbon metabolism. Proteins placed by automatic annotation (unreviewed entries).

Member: methylenetetrahydrofolate reductase (NADH) (EC 1.5.1.54); methylenetetrahydrofolate reductase [NAD(P)H] (EC 1.5.1.20). Genes: VU01_13971 (A0A444JAE0), VU01_12981 (A0A444JBT8), VU01_10582 (A0A444JG65)
  (6S)-5-methyl-5,6,7,8-tetrahydrofolate + NAD(+) = (6R)-5,10-methylene-5,6,7,8-tetrahydrofolate + NADH + H(+) [RHEA:19821]
Member: methenyltetrahydrofolate cyclohydrolase (EC 3.5.4.9); methylenetetrahydrofolate dehydrogenase (NADP(+)) (EC 1.5.1.5). Genes: folD (VU01_11742, A0A444JDT1)
  (6R)-5,10-methenyltetrahydrofolate + H2O = (6R)-10-formyltetrahydrofolate + H(+) [RHEA:23700]
  (6R)-5,10-methylene-5,6,7,8-tetrahydrofolate + NADP(+) = (6R)-5,10-methenyltetrahydrofolate + NADPH [RHEA:22812]
